Acetyl-CoA biosynthesis in Nocardia panacis

Class: Metabolic intermediate biosynthesis. Proteins placed by automatic annotation (unreviewed entries).

Sub-pathway: acetyl-CoA from acetate
Step 1 of 2: acetate kinase (EC 2.7.2.1). Genes: ackA (D5S18_10620, A0A3A4KBG3)
  acetate + ATP = acetyl phosphate + ADP [RHEA:11352]
Step 2 of 2: phosphate acetyltransferase (EC 2.3.1.8). Genes: D5S18_10625 (A0A3A4KA57)
  acetyl-CoA + phosphate = acetyl phosphate + CoA [RHEA:19521]
